Pathway: Arabinogalactan biosynthesis - Mycobacterium - Ornithinimicrobium avium
KEGG pathway orn00572
Organism: Ornithinimicrobium avium (Prokaryotes > Bacteria > Actinomycetota > Ornithinimicrobium)
Genes are placed on KEGG's reference pathway by orthology. The organism may not use every step.
Only part of this genome's gene assignments is listed here.
Class: Metabolism > Glycan biosynthesis and metabolism

Just like lipoarabinomannan (map00571), arabinogalactan (AG) is a major heteropolysaccharide found on the mycobacterium cell wall. AG consists of a linear galactan chain of galactofuranosyl (Galf) residues covalently connected to peptidoglycan (PG), with branches of three similar arabinan chains comprising arabinofuranosyl (Araf) residues. The non-reducing ends of arabinans are often covalently attached to the long fatty acids of mycolic acids. Thus, the covalently linked network of PG and mycolylated AG, termed the mycolyl-arabinogalactan-peptidoglycan (mAGP) complex, forms an exceptionally robust cell wall and provides a permeability barrier to antibiotics.

Reactions
Decaprenol phosphate + UDP-N-acetyl-D-glucosamine => GlcNAc-pyrophosphoryldecaprenol. UDP-N-acetyl-D-glucosamine + Decaprenol phosphate <=> UMP + GlcNAc-pyrophosphoryldecaprenol (R12075, EC 2.7.8.35). Catalysed by UDP-GlcNAc:undecaprenyl-phosphate/decaprenyl-phosphate GlcNAc-1-phosphate transferase: DV701_08315.
GlcNAc-pyrophosphoryldecaprenol + dTDP-L-rhamnose => Rhamnosyl-N-acetyl-glucosaminyl-decaprenyl diphosphate. dTDP-L-rhamnose + GlcNAc-pyrophosphoryldecaprenol <=> dTDP + Rhamnosyl-N-acetyl-glucosaminyl-decaprenyl diphosphate (R12077, EC 2.4.1.289). Catalysed by N-acetylglucosaminyl-diphospho-decaprenol L-rhamnosyltransferase: DV701_09970.
